Organism: Hoylesella pleuritidis F0068. Proteins placed by automatic annotation (unreviewed entries).

Other members. Genes: HMPREF1218_0148 (U2KYT3)

Pathway: purine nucleoside salvage (purine metabolism) in Hoylesella pleuritidis F0068.
